One subsystem of AGORA2 Mageeibacillus indolicus UPII9 5, a genome-scale metabolic model of Mageeibacillus indolicus UPII9 5, version 2.01: 9 reactions and 12 genes.
Reactions are grouped by the subsystem they have in other AGORA2 strains.

1. 5-deoxyadenosine nuclosidase
   5-Deoxyadenosine + H2O → 5-deoxyribose + Adenine  (cytoplasm)

2. Adenosylmethionine Decarboxylase, EC 4.1.1.50
   S-Adenosyl-L-methionine + H+ → S-Adenosylmethioninamine + CO2  (cytoplasm)
   Genes: HMPREF0868_RS00415
   Rhea 15984; KEGG R00178; MetaNetX MNXR95455

3. Arginine deiminase, EC 3.5.3.6
   L-arginine + H2O → L-citrulline + Ammonium  (cytoplasm)
   Genes: HMPREF0868_RS04970
   MetaNetX MNXR81722

4. arginine decarboxylase, EC 4.1.1.19
   L-arginine + H+ → agmatinium(2+) + CO2  (cytoplasm)
   Genes: HMPREF0868_RS03360
   MetaNetX MNXR778

5. agmatinase, EC 3.5.3.11
   agmatinium(2+) + H2O → Putrescine + Urea  (cytoplasm)
   Genes: HMPREF0868_RS00400
   MetaNetX MNXR558

6. Carbamate kinase, EC 2.7.2.2
   ATP + CO2 + Ammonium ⇌ ADP + Carbamoyl phosphate + 2 H+  (cytoplasm)
   Genes: HMPREF0868_RS06430
   MetaNetX MNXR81878

7. L-Erythro-4-Hydroxyglutamate:2-Oxoglutarate Aminotransferase, EC 2.6.1.1
   2-Oxoglutarate + erythro-4-hydroxy-L-glutamate(1-) → 4-hydroxy-2-oxoglutarate(2-) + L-glutamate  (cytoplasm)
   Genes: HMPREF0868_RS06845 or HMPREF0868_RS06050 or HMPREF0868_RS07140 or HMPREF0868_RS04420 or HMPREF0868_RS05465
   MetaNetX MNXR33771

8. methylthioadenosine nucleosidase, EC 3.2.2.16
   5-Methylthioadenosine + H2O → 5-Methylthio-D-ribose + Adenine  (cytoplasm)
   Genes: HMPREF0868_RS02700 and HMPREF0868_RS02700
   MetaNetX MNXR3638

9. ornithine cyclodeaminase, EC 4.3.1.12
   Ornithine → Ammonium + L-proline  (cytoplasm)
   Genes: HMPREF0868_RS06825
   MetaNetX MNXR83536

Genes: HMPREF0868_RS00415, HMPREF0868_RS00400, HMPREF0868_RS04970, HMPREF0868_RS03360, HMPREF0868_RS06430, HMPREF0868_RS06845, HMPREF0868_RS06050, HMPREF0868_RS07140, HMPREF0868_RS04420, HMPREF0868_RS05465, HMPREF0868_RS02700, HMPREF0868_RS06825

Subsystem: Arginine and proline metabolism